Tricarboxylic acid cycle in Vibrio tetraodonis subsp. pristinus

Class: Carbohydrate metabolism. Proteins placed by automatic annotation (unreviewed entries).

Sub-pathway: isocitrate from oxaloacetate
Step 1 of 2: citrate synthase (unknown stereospecificity) (EC 2.3.3.16); citrate (Si)-synthase (EC 2.3.3.1). Genes: GTG28_10850 (A0A6L8LYI1)
  oxaloacetate + acetyl-CoA + H2O = citrate + CoA + H(+) [RHEA:16845]
Step 1 of 2: citrate synthase (unknown stereospecificity) (EC 2.3.3.16); citrate (Si)-synthase (EC 2.3.3.1); 2-methylcitrate synthase (EC 2.3.3.5). Genes: prpC (GTG28_04400, A0A6L8LTD8)
  oxaloacetate + acetyl-CoA + H2O = citrate + CoA + H(+) [RHEA:16845]
  propanoyl-CoA + oxaloacetate + H2O = (2S,3S)-2-methylcitrate + CoA + H(+) [RHEA:23780]
Step 2 of 2: aconitate hydratase (EC 4.2.1.3); 2-methylisocitrate dehydratase (EC 4.2.1.99). Genes: acnB (GTG28_09585, A0A6L8LVF3)
  citrate = D-threo-isocitrate [RHEA:10336]
  (2S,3R)-3-hydroxybutane-1,2,3-tricarboxylate = 2-methyl-cis-aconitate + H2O [RHEA:17941]

Sub-pathway: succinate from succinyl-CoA (ligase route)
Step 1 of 1: succinate--CoA ligase (ADP-forming) (EC 6.2.1.5); succinate--CoA ligase (GDP-forming) (EC 6.2.1.4). Genes: sucC (GTG28_10885, A0A6L8LUE7), sucD (GTG28_10890, A0A6L8LUF4)
  succinate + ATP + CoA = succinyl-CoA + ADP + phosphate [RHEA:17661]
  GTP + succinate + CoA = succinyl-CoA + GDP + phosphate [RHEA:22120]

Sub-pathway: fumarate from succinate (eukaryal route)
Step 1 of 1: succinate dehydrogenase (EC 1.3.5.1). Genes: sdhA (GTG28_10865, A0A6L8LW51)
  a quinone + succinate = fumarate + a quinol [RHEA:40523]

Sub-pathway: (S)-malate from fumarate
Step 1 of 1: fumarate hydratase (EC 4.2.1.2). Genes: aspA (GTG28_13510, A0A6L8LYQ9)
  (S)-malate = fumarate + H2O [RHEA:12460]

Not placed at a step:
Other members. Genes: sdhD (GTG28_10860, A0A6L8M2E5)
